# Starch and sucrose metabolism - Gordonia pseudamarae
KEGG pathway gpd00500
Organism: Gordonia pseudamarae (Prokaryotes > Bacteria > Actinomycetota > Gordonia)
Projected from a reference pathway through KEGG orthologs, so not all of it need apply to this organism.
Class: Metabolism > Carbohydrate metabolism

Glycogen biosynthesis, glucose-1P => glycogen/starch (module M00854, complete in this genome)
1) D-Glucose 1-phosphate => UDP-glucose. UTP + D-Glucose 1-phosphate <=> Diphosphate + UDP-glucose (R00289, EC 2.7.7.9). Catalysed by UTP--glucose-1-phosphate uridylyltransferase: GII33_05675.
2) UDP-glucose => Amylose. UDP-glucose + Amylose <=> UDP + Amylose (R00292, EC 2.4.1.11). Catalysed by glycogen synthase: GII33_14905.
3) From the substrate of step 1: D-Glucose 1-phosphate => ADP-glucose. ATP + D-Glucose 1-phosphate <=> Diphosphate + ADP-glucose (R00948, EC 2.7.7.27). Catalysed by glucose-1-phosphate adenylyltransferase: glgC (GII33_15480).
4) ADP-glucose => Amylose. Reaction R02421. No gene is listed for this step.
5) Amylose <=> Starch (R02110, EC 2.4.1.18). Catalysed by 1,4-alpha-glucan branching enzyme: GII33_14900.

Trehalose biosynthesis, D-glucose-1P => trehalose (module M00565, partly present)
1) D-Glucose 1-phosphate => ADP-glucose. Reaction R00948 (glgC), as in step 3 of module M00854.
2) ADP-glucose => Amylose. Reaction R02421. No gene is listed for this step.
3) Amylose => Starch. Reaction R02110 (GII33_14900), as in step 5 of module M00854.
4) Starch => Maltodextrin. Starch + n H2O <=> (n+1) Maltodextrin (R11261, EC 3.2.1.68). Catalysed by isoamylase: glgX (GII33_13220).
5) Maltodextrin <=> 1-alpha-D-[(1->4)-alpha-D-Glucosyl](n-1)-alpha-D-glucopyranoside (R01824, EC 5.4.99.15). Catalysed by (1->4)-alpha-D-glucan 1-alpha-D-glucosylmutase: treY (GII33_13225).
6) 1-alpha-D-[(1->4)-alpha-D-Glucosyl](n-1)-alpha-D-glucopyranoside => alpha,alpha-Trehalose. 1-alpha-D-[(1->4)-alpha-D-Glucosyl](n-1)-alpha-D-glucopyranoside + H2O <=> alpha,alpha-Trehalose + Maltodextrin (R11256, EC 3.2.1.141). Catalysed by maltooligosyltrehalose trehalohydrolase: treZ (GII33_13230).

Glycogen degradation, glycogen => glucose-6P (module M00855, partly present)
1) Starch => D-Glucose 1-phosphate. Starch + Orthophosphate <=> Amylose + D-Glucose 1-phosphate (R02111, EC 2.4.1.1). Catalysed by glycogen phosphorylase: glgP (GII33_11090); 4-alpha-glucanotransferase: malQ (GII33_16695).
2) D-Glucose 1-phosphate <=> D-Glucose 6-phosphate (R08639, EC 5.4.2.2). Catalysed by phosphoglucomutase: GII33_16250.

Further reactions
  D-Glucose => D-Glucose 6-phosphate. ATP + D-Glucose <=> ADP + D-Glucose 6-phosphate (R00299, EC 2.7.1.2). Catalysed by glucokinase: GII33_13505.
  D-Glucose 6-phosphate <=> D-Fructose 6-phosphate (R00771, EC 5.3.1.9). Catalysed by glucose-6-phosphate isomerase: GII33_05490.
  UDP-glucose + D-Glucose 6-phosphate => alpha,alpha'-Trehalose 6-phosphate. UDP-glucose + alpha-D-Glucose 6-phosphate <=> UDP + alpha,alpha'-Trehalose 6-phosphate (R02737, EC 2.4.1.15). Catalysed by trehalose 6-phosphate synthase: GII33_01880.
  alpha,alpha'-Trehalose 6-phosphate => alpha,alpha-Trehalose. alpha,alpha'-Trehalose 6-phosphate + H2O <=> alpha,alpha-Trehalose + Orthophosphate (R02778, EC 3.1.3.12). Catalysed by trehalose 6-phosphate phosphatase: otsB (GII33_01875).
  D-Glucose 1-phosphate + ADP-glucose => alpha-Maltose 1-phosphate. ADP-glucose + D-Glucose 1-phosphate <=> ADP + alpha-Maltose 1-phosphate (R11530, EC 2.4.1.342). Catalysed by alpha-maltose-1-phosphate synthase: glgA (GII33_15485).
  alpha-Maltose 1-phosphate => Amylose. alpha-Maltose 1-phosphate + Amylose(n) <=> Orthophosphate + Amylose(n+2) (R09994, EC 2.4.99.16). Catalysed by starch synthase (maltosyl-transferring): GII33_08190.
  Cellobiose => D-Glucose. Cellobiose + H2O <=> 2 D-Glucose (R00306, EC 3.2.1.21). Catalysed by beta-glucosidase: GII33_14205; beta-glucosidase: GII33_05855.
  Cellodextrin => Cellobiose + D-Glucose. Cellodextrin + (n-2) H2O <=> (n-2) D-Glucose + Cellobiose (R02887, EC 3.2.1.21). Catalysed by beta-glucosidase: GII33_14205; beta-glucosidase: GII33_05855.
  Maltose => D-Glucose. Maltose + H2O <=> 2 D-Glucose (R00028, EC 3.2.1.20). Catalysed by alpha-glucosidase: GII33_08750.
  Maltose => D-Glucose + Amylose. Amylose + n D-Glucose <=> n Maltose (R05196, EC 2.4.1.25). Catalysed by 4-alpha-glucanotransferase: malQ.
  Sucrose => D-Glucose + D-Fructose. Sucrose + H2O <=> D-Fructose + D-Glucose (R00801, EC 3.2.1.20). Catalysed by alpha-glucosidase: GII33_08750.
  D-Fructose => D-Fructose 6-phosphate. ATP + D-Fructose <=> ADP + D-Fructose 6-phosphate (R00760, EC 2.7.1.4). Catalysed by fructokinase: GII33_05275.
  beta-D-Glucoside => D-Glucose. beta-D-Glucoside + H2O <=> D-Glucose + ROH (R03527, EC 3.2.1.21). Catalysed by beta-glucosidase: GII33_14205; beta-glucosidase: GII33_05855.

Modules complete in this genome
  Glycogen biosynthesis, glucose-1P => glycogen/starch (M00854)
